MapMan bin: Protein biosynthesis > ribosome biogenesis > small ribosomal subunit (SSU) > SSU proteome > component RPS3a
Species: Brassica napus
Database: MapMan bin assignment (PLAZA 5.0)
Identifier: 17.1.3.1.4
Parent bin: Protein biosynthesis > ribosome biogenesis > small ribosomal subunit (SSU) > SSU proteome

Genes assigned to this bin (11):
- A01p03830
- A03p33870
- A03p63060
- A05p42750
- A08p16680
- BNapus_Darmor_BZH_scaffold_78p01020
- C01p04140
- C03p41210
- C03p85600
- C05p62470
- C07p60690
